Cysteine and methionine metabolism - Streptomyces lavendulae subsp. lavendulae
KEGG pathway slx00270
Organism: Streptomyces lavendulae subsp. lavendulae (Prokaryotes > Bacteria > Actinomycetota > Streptomyces)
Genes are placed on KEGG's reference pathway by orthology. The organism may not use every step.
Class: Metabolism > Amino acid metabolism

Cysteine and methionine are sulfur-containing amino acids. Cysteine is synthesized from serine through different pathways in different organism groups. In bacteria and plants, cysteine is converted from serine (via acetylserine) by transfer of hydrogen sulfide. In animals, methionine-derived homocysteine is used as sulfur source and its condensation product with serine (cystathionine) is converted to cysteine. Cysteine is metabolized to pyruvate in multiple routes. Methionine is an essential amino acid, which animals cannot synthesize. In bacteria and plants, methionine is synthesized from aspartate. S-Adenosylmethionine (SAM), synthesized from methionine and ATP, is a methyl group donor in many important transfer reactions including DNA methylation for regulation of gene expression. SAM may also be used to regenerate methionine in the methionine salvage pathway.

## Methionine degradation (module M00035, complete in this genome)
1. L-Methionine => S-Adenosyl-L-methionine. Orthophosphate + Diphosphate + S-Adenosyl-L-methionine <=> ATP + L-Methionine + H2O (R00177, EC 2.5.1.6). Catalysed by S-adenosylmethionine synthetase: metK1 (SLAV_09150), metK2 (SLAV_30145), metK3 (SLAV_40455).
2. S-Adenosyl-L-methionine => S-Adenosyl-L-homocysteine. S-Adenosyl-L-methionine + DNA cytosine <=> S-Adenosyl-L-homocysteine + 5-Methylcytosine in DNA (R04858, EC 2.1.1.37). Catalysed by DNA (cytosine-5)-methyltransferase 1: bspRIM (SLAV_23590).
3. S-Adenosyl-L-homocysteine => L-Homocysteine. S-Adenosyl-L-homocysteine + H2O <=> Adenosine + L-Homocysteine (R00192, EC 3.13.2.1). Catalysed by adenosylhomocysteinase: ahcY1 (SLAV_09135), ahcY2 (SLAV_22930), ahcY4 (SLAV_40475).
4. L-Serine + L-Homocysteine => L-Cystathionine. L-Serine + L-Homocysteine <=> L-Cystathionine + H2O (R01290, EC 4.2.1.22). Catalysed by cystathionine beta-synthase: cysM1 (SLAV_05465), cbs (SLAV_22665).

## Cysteine biosynthesis, serine => cysteine (module M00021, complete in this genome)
1. L-Serine <=> O-Acetyl-L-serine. L-Serine + Acetyl-CoA <=> O-Acetyl-L-serine + CoA (R00586, EC 2.3.1.30). Catalysed by serine O-acetyltransferase: cysE (SLAV_20875).
2. O-Acetyl-L-serine + Hydrogen sulfide => L-Cysteine. O-Acetyl-L-serine + Hydrogen sulfide <=> L-Cysteine + Acetate (R00897, EC 2.5.1.47). Catalysed by cysteine synthase: cysK1 (SLAV_20880), sbnA3 (SLAV_32465).

## Methionine biosynthesis, aspartate => homoserine => methionine (module M00017, partly present)
1. L-Aspartate => 4-Phospho-L-aspartate. ATP + L-Aspartate <=> ADP + 4-Phospho-L-aspartate (R00480, EC 2.7.2.4). Catalysed by aspartate kinase: ask (SLAV_20510).
2. 4-Phospho-L-aspartate => L-Aspartate 4-semialdehyde. L-Aspartate 4-semialdehyde + Orthophosphate + NADP+ <=> 4-Phospho-L-aspartate + NADPH + H+ (R02291, EC 1.2.1.11). Catalysed by aspartate-semialdehyde dehydrogenase: asd1 (SLAV_20515), asd2 (SLAV_24340).
3. L-Aspartate 4-semialdehyde <=> L-Homoserine. L-Homoserine + NAD+ <=> L-Aspartate 4-semialdehyde + NADH + H+ (R01773, EC 1.1.1.3). Catalysed by homoserine dehydrogenase: hom (SLAV_12995). Alternatively: L-Homoserine + NADP+ <=> L-Aspartate 4-semialdehyde + NADPH + H+ (R01775, EC 1.1.1.3). Catalysed by homoserine dehydrogenase: hom.
4. L-Homoserine <=> O-Succinyl-L-homoserine. Reaction R01777. No gene is listed for this step.
5. O-Succinyl-L-homoserine => L-Cystathionine. O-Succinyl-L-homoserine + L-Cysteine <=> L-Cystathionine + Succinate (R03260, EC 2.5.1.48). Catalysed by cystathionine gamma-synthase: metB1 (SLAV_14810).
6. From the product of step 3: L-Homoserine => O-Phospho-L-homoserine. ATP + L-Homoserine <=> ADP + O-Phospho-L-homoserine (R01771, EC 2.7.1.39). Catalysed by homoserine kinase: thrB (SLAV_12985).
7. O-Phospho-L-homoserine => L-Cystathionine. Reaction R13363. No gene is listed for this step.
8. L-Cystathionine => L-Homocysteine. Reaction R01286. No gene is listed for this step.
9. L-Homocysteine => L-Methionine. 5-Methyltetrahydrofolate + L-Homocysteine <=> Tetrahydrofolate + L-Methionine (R00946, EC 2.1.1.13). Catalysed by 5-methyltetrahydrofolate--homocysteine methyltransferase: metH1 (SLAV_09140), metH2 (SLAV_29220), metH3 (SLAV_40465).

## Further reactions
* S-Adenosylmethioninamine => 5'-Methylthioadenosine. S-Adenosylmethioninamine + Putrescine <=> 5'-Methylthioadenosine + Spermidine (R01920, EC 2.5.1.16). Catalysed by spermidine synthase: speE (SLAV_20305).
* 5'-Methylthioadenosine => S-Methyl-5-thio-D-ribose 1-phosphate. 5'-Methylthioadenosine + Orthophosphate <=> Adenine + S-Methyl-5-thio-D-ribose 1-phosphate (R01402, EC 2.4.2.28). Catalysed by 5'-methylthioadenosine phosphorylase: mtnP (SLAV_22165); purine-nucleoside/S-methyl-5'-thioadenosine phosphorylase / adenosine deaminase: yfiH (SLAV_26830).
* L-Cystathionine <=> L-Cysteine. L-Cystathionine + H2O <=> L-Cysteine + Ammonia + 2-Oxobutanoate (R01001, EC 4.4.1.1). Catalysed by cystathionine gamma-lyase: metB2 (SLAV_19030).
* L-Methionine => Methanethiol. L-Methionine + H2O <=> Methanethiol + Ammonia + 2-Oxobutanoate (R00654, EC 4.4.1.11). Catalysed by methionine-gamma-lyase: mdeA (SLAV_09185).
* L-Homocysteine => L-Methionine. S-Methyl-L-methionine + L-Homocysteine <=> 2 L-Methionine (R11063, EC 2.1.1.10). Catalysed by homocysteine S-methyltransferase: mmuM (SLAV_10230).
* O-Acetyl-L-homoserine => L-Homocysteine. O-Acetyl-L-homoserine + Thiosulfate + Thioredoxin + H+ <=> L-Homocysteine + Sulfite + Thioredoxin disulfide + Acetate (R02026). Catalysed by cystathionine gamma-synthase: metB1.
* O-Acetyl-L-homoserine => L-Cystathionine. O-Acetyl-L-homoserine + L-Cysteine <=> L-Cystathionine + Acetate (R03217, EC 2.5.1.48). Catalysed by cystathionine gamma-synthase: metB1.
* O-Succinyl-L-homoserine => 2-Oxobutanoate. O-Succinyl-L-homoserine + H2O <=> 2-Oxobutanoate + Succinate + Ammonia (R00999, EC 2.5.1.48). Catalysed by cystathionine gamma-synthase: metB1.
* 2-Oxobutanoate <=> (S)-2-Aminobutanoate. (S)-2-Aminobutanoate + 2-Oxoglutarate <=> 2-Oxobutanoate + L-Glutamate (R10991, EC 2.6.1.42). Catalysed by branched-chain amino acid aminotransferase: ilvE1 (SLAV_12095), ilvE2 (SLAV_29105), ilvE3 (SLAV_29760).
* (S)-2-Aminobutanoate => gamma-L-Glutamyl-L-2-aminobutyrate. ATP + L-Glutamate + (S)-2-Aminobutanoate <=> ADP + Orthophosphate + gamma-L-Glutamyl-L-2-aminobutyrate (R10993, EC 6.3.2.2). Catalysed by glutamate---cysteine ligase: gshA (SLAV_06105).
* O-Succinyl-L-homoserine => L-Homocysteine. O-Succinyl-L-homoserine + Hydrogen sulfide <=> L-Homocysteine + Succinate (R01288, EC 2.5.1.48). Catalysed by cystathionine gamma-synthase: metB1.
* L-Cysteine <=> Pyruvate. L-Cysteine + H2O <=> Hydrogen sulfide + Pyruvate + Ammonia (R00782, EC 4.4.1.1, 4.4.1.28). Catalysed by cystathionine gamma-lyase: metB2; L-cysteine desulfidase: sbnA3.
* 3-Sulfino-L-alanine => 3-Sulfinylpyruvate. 3-Sulfino-L-alanine + 2-Oxoglutarate <=> 3-Sulfinylpyruvate + L-Glutamate (R02619, EC 2.6.1.1). Catalysed by aspartate aminotransferase: SLAV_16055; aspartate aminotransferase: aspC2 (SLAV_08125).
* Mercaptopyruvate => Pyruvate. Mercaptopyruvate + Thioredoxin <=> Hydrogen sulfide + Pyruvate + Thioredoxin disulfide (R03105, EC 2.8.1.2). Catalysed by thiosulfate/3-mercaptopyruvate sulfurtransferase: sseA1 (SLAV_10595), sseA2 (SLAV_13180), cysA2 (SLAV_17855).
* L-Cysteine <=> Mercaptopyruvate. L-Cysteine + 2-Oxoglutarate <=> Mercaptopyruvate + Glutamate (R00896, EC 2.6.1.1). Catalysed by aspartate aminotransferase: SLAV_16055; aspartate aminotransferase: aspC2.
* L-Cysteate <=> 3-Sulfopyruvate. L-Cysteate + 2-Oxoglutarate <=> 3-Sulfopyruvate + L-Glutamate (R02433, EC 2.6.1.1). Catalysed by aspartate aminotransferase: SLAV_16055; aspartate aminotransferase: aspC2.
* L-Cystine => Thiocysteine. L-Cystine + H2O <=> Pyruvate + Ammonia + Thiocysteine (R02408, EC 4.4.1.1). Catalysed by cystathionine gamma-lyase: metB2.
* L-Serine => Dehydroalanine. L-Serine <=> Dehydroalanine + H2O (R00590, EC 4.3.1.17). Catalysed by L-serine dehydratase: sdaA (SLAV_12420).
* O-Phospho-L-serine <=> 3-Phosphonooxypyruvate. O-Phospho-L-serine + 2-Oxoglutarate <=> 3-Phosphonooxypyruvate + L-Glutamate (R04173, EC 2.6.1.52). Catalysed by phosphoserine aminotransferase: serC (SLAV_17225).
* 3-Phosphonooxypyruvate <=> 3-Phospho-D-glycerate. 3-Phospho-D-glycerate + NAD+ <=> 3-Phosphonooxypyruvate + NADH + H+ (R01513, EC 1.1.1.95). Catalysed by D-3-phosphoglycerate dehydrogenase / 2-oxoglutarate reductase: serA3 (SLAV_12180).
* O-Phospho-L-serine => L-Cysteine. O-Phospho-L-serine + Hydrogen sulfide <=> L-Cysteine + Orthophosphate (R07274, EC 2.5.1.47). Catalysed by cysteine synthase: cysK1, sbnA3.
* O-Phospho-L-serine => S-Sulfo-L-cysteine. O-Phospho-L-serine + Thiosulfate <=> S-Sulfo-L-cysteine + Orthophosphate (R12092, EC 2.8.5.1). Catalysed by S-sulfo-L-cysteine synthase (3-phospho-L-serine-dependent): sbnA1 (SLAV_04965).
* (2R)-3-Sulfolactate <=> 3-Sulfopyruvate. (2R)-3-Sulfolactate + NAD+ <=> 3-Sulfopyruvate + NADH + H+ (R07136, EC 1.1.1.37). Catalysed by malate dehydrogenase: mdh (SLAV_15340).

## Compounds on the reference map, across all species
S-Adenosyl-L-methionine; S-Adenosyl-L-homocysteine; Pyruvate; L-Alanine; L-Aspartate; Glutathione; Sulfate; L-Serine; L-Methionine; Sulfite; L-Cysteine; 2-Oxobutanoate; L-Homocysteine; 5'-Methylthioadenosine; 3-Phospho-D-glycerate; L-Homoserine; Hydrogen sulfide; Methanethiol; L-Aspartate 4-semialdehyde; L-Cystine; L-Cysteate; 3-Sulfino-L-alanine; D-Cysteine; Mercaptopyruvate; O-Acetyl-L-serine; O-Phospho-L-serine; O-Acetyl-L-homoserine; O-Phospho-L-homoserine; O-Succinyl-L-homoserine; S-Adenosylmethioninamine; 4-Methylthio-2-oxobutanoic acid; 1-Aminocyclopropane-1-carboxylate; L-Homocystine; Thiocysteine; Dehydroalanine; L-Cystathionine; (S)-2-Aminobutanoate; L-Methionine S-oxide; 4-Phospho-L-aspartate; 5-Methylthio-D-ribose; N-Formylmethionine; 3-Phosphonooxypyruvate; S-Inosyl-L-homocysteine; S-Ribosyl-L-homocysteine; S-Methyl-5-thio-D-ribose 1-phosphate; S-Methyl-5-thio-D-ribulose 1-phosphate; Nicotianamine; Aminoacyl-L-methionine; S-Glutathionyl-L-cysteine; 3-Sulfinylpyruvate; 3-Sulfopyruvate; 3-Mercaptolactate; S-Sulfo-L-cysteine; Ethylene; 3-(Methylthio)propanoate; Sulfur dioxide; 1-Deoxy-D-xylulose 5-phosphate; HSO3-; (S)-3-Sulfolactate; (2R)-3-Sulfolactate; 1,2-Dihydroxy-5-(methylthio)pent-1-en-3-one; 2,3-Diketo-5-methylthiopentyl-1-phosphate; 2-Hydroxy-3-keto-5-methylthiopentenyl-1-phosphate; N-Acyl-L-homoserine lactone; 5'-S-Methyl-5'-thioinosine; gamma-L-Glutamyl-L-2-aminobutyrate; Ophthalmate; S-Methyl-1-thio-D-xylulose 5-phosphate

## Modules complete in this genome
* Cysteine biosynthesis, serine => cysteine (M00021)
* Methionine degradation (M00035)
* Cysteine biosynthesis, homocysteine + serine => cysteine (M00338)

## Related pathways
* Glycolysis / Gluconeogenesis; Alanine, aspartate and glutamate metabolism; Glycine, serine and threonine metabolism; Valine, leucine and isoleucine biosynthesis; Taurine and hypotaurine metabolism; Glutathione metabolism; Pyruvate metabolism; Propanoate metabolism; Pantothenate and CoA biosynthesis; Terpenoid backbone biosynthesis; Sulfur metabolism
